Organism: Beta vulgaris subsp. vulgaris
Source: MapMan bin assignment (MapMan store resource 534)

Subgroup 1 (1):
bv9_216840_qshz

Subgroup 2 (2):
bv3_057450_tpmt, bv6_138720_tont

MapMan bin: RNA processing > organelle machinery > pre-RNA splicing > mitochondrial RNA splicing > CFM-type splicing factor families
Identifier: 16.6.1.2.20
Parent bin: RNA processing > organelle machinery > pre-RNA splicing > mitochondrial RNA splicing
Child terms with annotated genes: RNA processing > organelle machinery > pre-RNA splicing > mitochondrial RNA splicing > CFM-type splicing factor families > splicing factor (CFM9) (1); RNA processing > organelle machinery > pre-RNA splicing > mitochondrial RNA splicing > CFM-type splicing factor families > splicing factor (CFM6/7) (2)
